7,8-dihydroneopterin triphosphate biosynthesis in Pseudomonas cremoricolorata

Class: Cofactor biosynthesis. Proteins placed by automatic annotation (unreviewed entries).

Sub-pathway: 7,8-dihydroneopterin triphosphate from GTP
Step 1 of 1: GTP cyclohydrolase I (EC 3.5.4.16). Genes: folE (LK03_11760, A0A089WMV2), folE2 (LK03_05840, A0A089YAG9)
  GTP + H2O = 7,8-dihydroneopterin 3'-triphosphate + formate + H(+) [RHEA:17473]
